Complex: Predicted complex CNM67-NUD1
Organism: Saccharomyces cerevisiae S288C
Complex Portal accession: CPX-27539

Components:
1. NUD1 (Protein NUD1, UniProt P32336)
2. CNM67 (Chaotic nuclear migration protein 67, UniProt P53865)

Evidence: machine learning method evidence used in automatic assertion (ECO:0008004)